A KEGG organism pathway
Organism: Chryseobacterium daecheongense (Prokaryotes > Bacteria > Bacteroidota > Chryseobacterium)
Genes are placed on KEGG's reference pathway by orthology. The organism may not use every step.

Reaction sequence 1 (genes listed for only part of it):
1) Acetyl-CoA <=> Acetoacetyl-CoA. 2 Acetyl-CoA <=> CoA + Acetoacetyl-CoA (R00238, EC 2.3.1.9). Catalysed by acetyl-CoA C-acetyltransferase: MUU74_04090, MUU74_12960.
2) Acetoacetyl-CoA + Acetyl-CoA => (S)-3-Hydroxy-3-methylglutaryl-CoA. (S)-3-Hydroxy-3-methylglutaryl-CoA + CoA <=> Acetyl-CoA + H2O + Acetoacetyl-CoA (R01978, EC 2.3.3.10). Catalysed by hydroxymethylglutaryl-CoA synthase: MUU74_10090.
3) (S)-3-Hydroxy-3-methylglutaryl-CoA => Acetoacetate + Acetyl-CoA. (S)-3-Hydroxy-3-methylglutaryl-CoA <=> Acetyl-CoA + Acetoacetate (R01360, EC 4.1.3.4). Catalysed by hydroxymethylglutaryl-CoA lyase: MUU74_04735.
4) Acetoacetate <=> (R)-3-Hydroxybutanoate. Reaction R01361. No gene is listed for this step.
5) From the product of step 3: Acetoacetate => Acetone. Reaction R01366. No gene is listed for this step.

Further reactions:
Succinate semialdehyde => Succinate. Succinate semialdehyde + NAD+ + H2O <=> Succinate + NADH + H+ (R00713, EC 1.2.1.16). Catalysed by succinate-semialdehyde dehydrogenase / glutarate-semialdehyde dehydrogenase: MUU74_07450.
Succinate semialdehyde => Succinate. Succinate semialdehyde + NADP+ + H2O <=> Succinate + NADPH + H+ (R00714, EC 1.2.1.16, 1.2.1.79). Catalysed by succinate-semialdehyde dehydrogenase / glutarate-semialdehyde dehydrogenase: MUU74_07450.
Acetoacetate <=> Acetoacetyl-CoA. Succinyl-CoA + Acetoacetate <=> Succinate + Acetoacetyl-CoA (R00410, EC 2.8.3.5). Catalysed by 3-oxoacid CoA-transferase subunit A: MUU74_16360; 3-oxoacid CoA-transferase subunit B: MUU74_16350.
Succinate <=> Fumarate. Quinone + Succinate <=> Hydroquinone + Fumarate (R02164, EC 1.3.5.1). Catalysed by succinate dehydrogenase flavoprotein subunit: MUU74_07375; succinate dehydrogenase iron-sulfur subunit: MUU74_07380; succinate dehydrogenase cytochrome b subunit: MUU74_07370, MUU74_14270.
Pyruvate => (S)-2-Acetolactate. (S)-2-Acetolactate + CO2 <=> 2 Pyruvate (R00226, EC 2.2.1.6). Catalysed by acetolactate synthase I/II/III large subunit: ilvB (MUU74_16790); acetolactate synthase I/III small subunit: MUU74_16785.
Crotonoyl-CoA <=> (S)-3-Hydroxybutanoyl-CoA. (S)-3-Hydroxybutanoyl-CoA <=> Crotonoyl-CoA + H2O (R03026, EC 4.2.1.150). Catalysed by short-chain-enoyl-CoA hydratase: MUU74_06385.
(S)-3-Hydroxybutanoyl-CoA <=> Acetoacetyl-CoA. (S)-3-Hydroxybutanoyl-CoA + NAD+ <=> Acetoacetyl-CoA + NADH + H+ (R01975, EC 1.1.1.35). Catalysed by 3-hydroxyacyl-CoA dehydrogenase: MUU74_14195.
(S)-3-Hydroxybutanoyl-CoA <=> Acetoacetyl-CoA. (S)-3-Hydroxybutanoyl-CoA + NADP+ <=> Acetoacetyl-CoA + NADPH + H+ (R01976, EC 1.1.1.157). Catalysed by 3-hydroxybutyryl-CoA dehydrogenase: MUU74_02405, MUU74_11565.

The pathway described above: Butanoate metabolism - Chryseobacterium daecheongense
KEGG pathway cdae00650
Class: Metabolism > Carbohydrate metabolism
